A KEGG organism pathway
Organism: Rubellicoccus peritrichatus (Prokaryotes > Bacteria > Verrucomicrobiota > Rubellicoccus)
Projected from a reference pathway through KEGG orthologs, so not all of it need apply to this organism.

[Reaction sequence 1 (genes listed for only part of it)]
Step 1: 5-Phospho-alpha-D-ribose 1-diphosphate <=> 1-(5-Phospho-D-ribosyl)-ATP. 1-(5-Phospho-D-ribosyl)-ATP + Diphosphate <=> ATP + 5-Phospho-alpha-D-ribose 1-diphosphate (R01071, EC 2.4.2.17). Catalysed by ATP phosphoribosyltransferase: hisG (RZN69_02175).
Step 2: 1-(5-Phospho-D-ribosyl)-ATP => Phosphoribosyl-AMP. 1-(5-Phospho-D-ribosyl)-ATP + H2O <=> Phosphoribosyl-AMP + Diphosphate (R04035, EC 3.6.1.31). Catalysed by phosphoribosyl-AMP cyclohydrolase / phosphoribosyl-ATP pyrophosphohydrolase: RZN69_11655.
Step 3: Phosphoribosyl-AMP => 5-(5-Phospho-D-ribosylaminoformimino)-1-(5-phosphoribosyl)-imidazole-4-carboxamide. Phosphoribosyl-AMP + H2O <=> 5-(5-Phospho-D-ribosylaminoformimino)-1-(5-phosphoribosyl)-imidazole-4-carboxamide (R04037, EC 3.5.4.19). Catalysed by phosphoribosyl-AMP cyclohydrolase / phosphoribosyl-ATP pyrophosphohydrolase: RZN69_11655.
Step 4: 5-(5-Phospho-D-ribosylaminoformimino)-1-(5-phosphoribosyl)-imidazole-4-carboxamide <=> N-(5'-Phospho-D-1'-ribulosylformimino)-5-amino-1-(5''-phospho-D-ribosyl)-4-imidazolecarboxamide (R04640, EC 5.3.1.16). Catalysed by phosphoribosylformimino-5-aminoimidazole carboxamide ribotide isomerase: hisA (RZN69_02980).
Step 5: N-(5'-Phospho-D-1'-ribulosylformimino)-5-amino-1-(5''-phospho-D-ribosyl)-4-imidazolecarboxamide => D-erythro-1-(Imidazol-4-yl)glycerol 3-phosphate. N-(5'-Phospho-D-1'-ribulosylformimino)-5-amino-1-(5''-phospho-D-ribosyl)-4-imidazolecarboxamide + L-Glutamine <=> D-erythro-1-(Imidazol-4-yl)glycerol 3-phosphate + 1-(5'-Phosphoribosyl)-5-amino-4-imidazolecarboxamide + L-Glutamate (R04558, EC 4.3.2.10). Catalysed by imidazole glycerol-phosphate synthase subunit HisF: hisF (RZN69_09800); imidazole glycerol-phosphate synthase subunit HisH: hisH (RZN69_13165).
Step 6: D-erythro-1-(Imidazol-4-yl)glycerol 3-phosphate => 3-(Imidazol-4-yl)-2-oxopropyl phosphate. D-erythro-1-(Imidazol-4-yl)glycerol 3-phosphate <=> 3-(Imidazol-4-yl)-2-oxopropyl phosphate + H2O (R03457, EC 4.2.1.19). Catalysed by imidazoleglycerol-phosphate dehydratase: hisB (RZN69_10495).
Step 7: 3-(Imidazol-4-yl)-2-oxopropyl phosphate <=> L-Histidinol phosphate. L-Histidinol phosphate + 2-Oxoglutarate <=> 3-(Imidazol-4-yl)-2-oxopropyl phosphate + L-Glutamate (R03243, EC 2.6.1.9). Catalysed by histidinol-phosphate aminotransferase: hisC (RZN69_10490), hisC (RZN69_22035).
Step 8: L-Histidinol phosphate => L-Histidinol. Reaction R03013. No gene is listed for this step.
Step 9: L-Histidinol => L-Histidinal. L-Histidinol + NAD+ <=> L-Histidinal + NADH + H+ (R03012, EC 1.1.1.23). Catalysed by histidinol dehydrogenase: hisD (RZN69_10485).
Step 10: L-Histidinal => L-Histidine. L-Histidinal + H2O + NAD+ <=> L-Histidine + NADH + H+ (R01163, EC 1.1.1.23). Catalysed by histidinol dehydrogenase: hisD.

Name of this pathway: Histidine metabolism - Rubellicoccus peritrichatus
KEGG pathway puo00340
Class: Metabolism > Amino acid metabolism
